Inositol phosphate metabolism in Streptococcus australis ATCC 700641
Subsystem of AGORA2 Streptococcus australis ATCC 700641, a genome-scale metabolic model of Streptococcus australis ATCC 700641, version 2.01. It holds 3 reactions and 1 gene.

- H2O + 1D-myo-inositol 1-phosphate(2-) => myo-inositol + phosphate in the cytosol. Myo-Inositol 1-Phosphatase (EC 3.1.3.25), encoded by g.3629.peg.1946. Rhea 27673; KEGG R01185; MetaNetX MNXR101570.
- H2O + 1D-myo-inositol 3-phosphate(2-) => myo-inositol + phosphate in the cytosol. Myo-Inositol 3-Phosphatase (EC 3.1.3.25), encoded by g.3629.peg.1946. Rhea 30742; KEGG R01187; MetaNetX MNXR101574.
- H2O + 1D-myo-inositol 4-phosphate(2-) => myo-inositol + phosphate in the cytosol. Myo-Inositol 4-Phosphatase (EC 3.1.3.25), encoded by g.3629.peg.1946. Rhea 30738; KEGG R01186; MetaNetX MNXR101579.